Organism: Streptomyces buecherae. Proteins placed by automatic annotation (unreviewed entries).

Member: molybdopterin molybdotransferase (EC 2.10.1.1). Genes: HUT08_23110 (A0A7H8NJF7)
  adenylyl-molybdopterin + molybdate = Mo-molybdopterin + AMP + H(+) [RHEA:35047]
Member: GTP 3',8-cyclase (EC 4.1.99.22). Genes: moaA (HUT08_06410, A0A7H8NIT4)
  GTP + AH2 + S-adenosyl-L-methionine = (8S)-3',8-cyclo-7,8-dihydroguanosine 5'-triphosphate + 5'-deoxyadenosine + L-methionine + A + H(+) [RHEA:49576]
Member: cyclic pyranopterin monophosphate synthase (EC 4.6.1.17). Genes: moaC (HUT08_23115, A0A7H8NC11)
  (8S)-3',8-cyclo-7,8-dihydroguanosine 5'-triphosphate = cyclic pyranopterin phosphate + diphosphate [RHEA:49580]
Other members. Genes: HUT08_23120 (A0A7H8NBX4)

Pathway: molybdopterin biosynthesis (cofactor biosynthesis) in Streptomyces buecherae.
